# D-Amino acid metabolism - Chthonomonas calidirosea
KEGG pathway ccz00470
Organism: Chthonomonas calidirosea (Prokaryotes > Bacteria > Armatimonadota > Chthonomonas)
Derived from the reference map by orthology, which does not show that the pathway is active here.
Class: Metabolism > Metabolism of other amino acids

Reactions:
- L-Alanine <=> D-Alanine (R00401, EC 5.1.1.1). Catalysed by alanine racemase: CCALI_02154.
- D-Alanine => D-Alanyl-D-alanine. ATP + 2 D-Alanine <=> ADP + Orthophosphate + D-Alanyl-D-alanine (R01150, EC 6.3.2.4). Catalysed by D-alanine-D-alanine ligase: CCALI_00974.
- D-Glutamine => D-Glutamate. D-Glutamine + H2O <=> D-Glutamate + Ammonia (R01579, EC 3.5.1.2). Catalysed by phosphoribosylformylglycinamidine synthase subunit PurQ / glutaminase: CCALI_00786.
- N-Acetyl-D-glutamate <=> N-Acetyl-L-glutamate (R13097, EC 5.1.1.25). Catalysed by L-Ala-D/L-Glu epimerase / N-acetyl-D-glutamate racemase: CCALI_02377.
- L-Glutamate <=> D-Glutamate (R00260, EC 5.1.1.3). Catalysed by glutamate racemase: CCALI_01480.
- LL-2,6-Diaminoheptanedioate <=> meso-2,6-Diaminoheptanedioate (R02735, EC 5.1.1.7). Catalysed by diaminopimelate epimerase: CCALI_00460, CCALI_00521.
- meso-2,6-Diaminoheptanedioate => L-Lysine. meso-2,6-Diaminoheptanedioate <=> L-Lysine + CO2 (R00451, EC 4.1.1.20). Catalysed by diaminopimelate decarboxylase: CCALI_02587.
